Organism: Rattus norvegicus (translated from human by orthology)
Evidence: text mining, prediction, high-throughput screens or automatic expansion of pathway diagrams; not curated as such by hand

Text-mined or predicted regulation:
1. Transcription factors without a cited paper, each regulates transcription of [this gene product]: A0A8I5ZMQ8, Esr1, Fos, Foxp1, Gata2, Gata3, Prdm14 [PAZAR, DoRothEA confidence D]; A0A8I5ZMT2, A6JXS1, Fosl2, Hnf1b, Jun, Prdm1, Smad3, Sp1, Tcf7l2, Zc3h8 [ReMap, DoRothEA confidence D]; Elf3 [ARACNe-GTEx, ReMap, DoRothEA confidence C]; Ep300 [ENCODE-distal]; Foxa1, Tfap2c [ARACNe-GTEx, PAZAR, DoRothEA confidence D]

Target: F2rl1
Identifier: Q63645
Protein name: Proteinase-activated receptor 2